CTP biosynthesis via de novo pathway in Vibrio nereis

Class: Pyrimidine metabolism. Proteins placed by automatic annotation (unreviewed entries).

Sub-pathway: UDP from UMP (UMPK route)
Step 1 of 1: UMP kinase (EC 2.7.4.22). Genes: pyrH (H6VX51), pyrH (AKJ17_15750, A0A0M0HL89)
  UMP + ATP = UDP + ADP [RHEA:24400]

Sub-pathway: CTP from UDP
Step 2 of 2: CTP synthase (glutamine hydrolyzing) (EC 6.3.4.2). Genes: pyrG (AKJ17_14950, A0A0M0HKQ0)
  UTP + L-glutamine + ATP + H2O = CTP + L-glutamate + ADP + phosphate + 2 H(+) [RHEA:26426]
  L-glutamine + H2O = L-glutamate + NH4(+) [RHEA:15889]
  UTP + NH4(+) + ATP = CTP + ADP + phosphate + 2 H(+) [RHEA:16597]
